L-cysteine biosynthesis in Candidatus Phycosocius bacilliformis

Class: Amino-acid biosynthesis. Proteins placed by automatic annotation (unreviewed entries).

Sub-pathway: L-cysteine from L-serine
Step 1 of 2: serine O-acetyltransferase (EC 2.3.1.30). Genes: cysE (PbB2_02494, A0A2P2ECL6)
  L-serine + acetyl-CoA = O-acetyl-L-serine + CoA [RHEA:24560]
